Nucleotide salvage pathway in Cutibacterium acnes PA 15 2 L1
Subsystem of AGORA2 Cutibacterium acnes PA 15 2 L1, a genome-scale metabolic model of Cutibacterium acnes PA 15 2 L1, version 2.01. It holds 4 reactions and 5 genes.

reaction | equation | compartment | EC | gene rule | PMID
ADPT: Adenine Phosphoribosyltransferase | Adenine + 5-Phospho-alpha-D-ribose 1-diphosphate -> AMP + Diphosphate | cytosol | 2.4.2.7, 2.4.2.8 | Cutibacterium_acnes_PA_15_2_L1__.RAST.CDS.1234 | -
GUAPRT: Guanine Phosphoribosyltransferase | Guanine + 5-Phospho-alpha-D-ribose 1-diphosphate -> GMP + Diphosphate | cytosol | 2.4.2.22, 2.4.2.7, 2.4.2.8 | Cutibacterium_acnes_PA_15_2_L1__.RAST.CDS.318 or Cutibacterium_acnes_PA_15_2_L1__.RAST.CDS.691 | -
HXPRT: Hypoxanthine Phosphoribosyltransferase (Hypoxanthine) | Hypoxanthine + 5-Phospho-alpha-D-ribose 1-diphosphate -> IMP + Diphosphate | cytosol | 2.4.2.8 | Cutibacterium_acnes_PA_15_2_L1__.RAST.CDS.318 | -
UPPRT: uracil phosphoribosyltransferase | 5-Phospho-alpha-D-ribose 1-diphosphate + uracil -> Diphosphate + UMP | cytosol | 2.4.2.9 | Cutibacterium_acnes_PA_15_2_L1__.RAST.CDS.1064 and (Cutibacterium_acnes_PA_15_2_L1__.RAST.CDS.1064 or Cutibacterium_acnes_PA_15_2_L1__.RAST.CDS.2274) | -

Genes: Cutibacterium_acnes_PA_15_2_L1__.RAST.CDS.1234, Cutibacterium_acnes_PA_15_2_L1__.RAST.CDS.318, Cutibacterium_acnes_PA_15_2_L1__.RAST.CDS.691, Cutibacterium_acnes_PA_15_2_L1__.RAST.CDS.1064, Cutibacterium_acnes_PA_15_2_L1__.RAST.CDS.2274